One subsystem of EMBL GEMs Erythrobacter flavus VG1, a genome-scale metabolic model of Erythrobacter flavus VG1: 15 reactions and 5 genes.
The model file names no subsystems; reactions are grouped by the subsystem or pathway that their identifiers have in BiGG, VMH, KEGG or MetaCyc, so a group may be only a fragment of its pathway.

1. 3-methylbutanoic acid transport via diffusion (extracellular to periplasm)
   3-Methylbutanoic acid [extracellular space] <=> 3-Methylbutanoic acid [periplasm]
   Genes: ACYX4I_RS08210

2. 4-hydroxybenzaldehyde transport via diffusion (extracellular to periplasm)
   4-Hydroxybenzaldehyde [extracellular space] <=> 4-Hydroxybenzaldehyde [periplasm]
   Genes: ACYX4I_RS08210

3. Arsenate transporter (extracellular to periplasm)
   Arsenate [extracellular space] <=> Arsenate [periplasm]
   Genes: ACYX4I_RS08210

4. Benzyl alcohol transport via diffusion (extraorganism to periplasm)
   Benzyl alcohol [periplasm] <=> Benzyl alcohol [extracellular space]
   Genes: ACYX4I_RS08210

5. Catechol transport via diffusion  extracellular to periplasm
   Catechol [extracellular space] <=> Catechol [periplasm]

6. Conyferyl alcohol transport via diffusion  extracellular to periplasm
   Coniferol [extracellular space] <=> Coniferol [periplasm]

7. Fe-enterobactin transport via ton system (extracellular)
   Fe-enterobactin [extracellular space] + H+ [periplasm] => H+ [cytosol] + Fe-enterobactin [periplasm]

8. Guanine transport via diffusion (extracellular to periplasm)
   Guanine [extracellular space] <=> Guanine [periplasm]
   Genes: ACYX4I_RS08210

9. Isobutyrate transport via diffusion (extracellular to periplasm)
   Isobutyrate [extracellular space] <=> Isobutyrate [periplasm]
   Genes: ACYX4I_RS08210

10. Oxalate:Formate antiporter (extracellular to periplasm)
   Oxalate [extracellular space] <=> Oxalate [periplasm]
   Genes: ACYX4I_RS08210

11. Toluene  outer membrane porin transport
   Toluene [extracellular space] <=> Toluene [periplasm]
   Genes: ACYX4I_RS08210

12. Novobiocin transport via diffusion (extracellular to periplasm)
   Novobiocin [extracellular space] <=> Novobiocin [periplasm]
   Genes: none (spontaneous)

13. Novobiocin transport via TolC system
   H+ [periplasm] + Novobiocin [periplasm] => H+ [cytosol] + Novobiocin [extracellular space]
   Genes: (WP_094062280.1 and WP_094062450.1 and WP_094063751.1) or (WP_094062280.1 and WP_094063750.1 and WP_094063751.1)

14. Rifampin transport via diffusion (extracellular to periplasm)
   Rifampin [extracellular space] <=> Rifampin [periplasm]
   Genes: none (spontaneous)

15. Rifampin transport via TolC system
   H+ [periplasm] + Rifampin [periplasm] => H+ [cytosol] + Rifampin [extracellular space]
   Genes: (WP_094062280.1 and WP_094062450.1 and WP_094063751.1) or (WP_094062280.1 and WP_094063750.1 and WP_094063751.1)

Subsystem: Transport, Outer Membrane